Pathway: Nitrogen metabolism - Salipiger bruguierae H15
KEGG pathway sbru00910
Organism: Salipiger bruguierae H15
Derived from the reference map by orthology, which does not show that the pathway is active here.
Only part of this genome's gene assignments is listed here.
Class: Metabolism > Energy metabolism

[Reactions]
- Nitrate <=> Nitrite. Nitrite + Acceptor + H2O <=> Nitrate + Reduced acceptor (R00798, EC 1.7.99.-). Catalysed by nitrate reductase (cytochrome): napA (PVT71_22930).
- Nitrate => Nitrite. 2 Ferrocytochrome + Nitrate <=> 2 Ferricytochrome + Nitrite + H2O (R03071, EC 1.9.6.1). Catalysed by nitrate reductase (cytochrome): napA.
- L-Glutamate <=> Ammonia. L-Glutamate + NADP+ + H2O <=> 2-Oxoglutarate + Ammonia + NADPH + H+ (R00248, EC 1.4.1.13). Catalysed by glutamate synthase (NADPH) large chain: gltB (PVT71_17950).
- L-Glutamine => L-Glutamate. 2 L-Glutamate + NADP+ <=> L-Glutamine + 2-Oxoglutarate + NADPH + H+ (R00114, EC 1.4.1.13). Catalysed by glutamate synthase (NADPH) large chain: gltB.
